A KEGG organism pathway
Organism: Halorubrum sp. PV6 (Prokaryotes > Archaea > Methanobacteriota > Halorubrum)
Genes are placed on KEGG's reference pathway by orthology. The organism may not use every step.

[Reactions]
  3-Oxo-OPC8-CoA => OPC6-CoA. OPC6-CoA + Acetyl-CoA <=> CoA + 3-Oxo-OPC8-CoA (R07891, EC 2.3.1.16). Catalysed by acetyl-CoA acyltransferase: DOS48_08900, DOS48_13895.
  3-Oxo-OPC6-CoA => OPC4-CoA. OPC4-CoA + Acetyl-CoA <=> CoA + 3-Oxo-OPC6-CoA (R07895, EC 2.3.1.16). Catalysed by acetyl-CoA acyltransferase: DOS48_08900, DOS48_13895.
  3-Oxo-OPC4-CoA => (+)-7-Isojasmonic acid CoA. (+)-7-Isojasmonic acid CoA + Acetyl-CoA <=> CoA + 3-Oxo-OPC4-CoA (R07899, EC 2.3.1.16). Catalysed by acetyl-CoA acyltransferase: DOS48_08900, DOS48_13895.

[Compounds on the reference map, across all species]
Phosphatidylcholine; (9S,13S,15Z)-12-Oxophyto-10,15-dienoate; (9Z,15Z)-(13S)-12,13-Epoxyoctadeca-9,11,15-trienoic acid; (9S,13S,15Z)-12-Oxo-10,11-dihydrophyto-15-enoate; 13(S)-HPOT; (9Z,12Z,15Z)-Octadecatrienoic acid; (-)-Jasmonic acid; 3-Hexenol; Methyl jasmonate; Stearidonic acid; Traumatic acid; Traumatin; 3-Hexenal; 12-Oxo-9(Z)-dodecenoic acid; 13(S)-HOT; (+)-7-Isojasmonic acid; (+)-7-Isomethyljasmonate; Etherolenic acid; Colnelenic acid; 9(S)-HPOT; 9-Oxononanoic acid; 3,6-Nonadienal; 9,10-EOT; 10-OPDA; 9(S)-HOT; OPC8-CoA; trans-2-Enoyl-OPC8-CoA; 3-Oxo-OPC8-CoA; OPC6-CoA; trans-2-Enoyl-OPC6-CoA; 3-Oxo-OPC6-CoA; OPC4-CoA; trans-2-Enoyl-OPC4-CoA; 3-Oxo-OPC4-CoA; (+)-7-Isojasmonic acid CoA; 2(R)-HPOT; 2(R)-HOT; Heptadecatrienal; Norlinolenic acid; Volicitin; 17-Hydroxylinolenic acid; (3Z)-Hex-3-en-1-yl acetate; 9-Hydroxy-12-oxo-10(E),15(Z)-octadecadienoic acid; 9-Hydroxy-12-oxo-15(Z)-octadecenoic acid

Name of this pathway: alpha-Linolenic acid metabolism - Halorubrum sp. PV6
KEGG pathway halp00592
Class: Metabolism > Lipid metabolism
